KDO(2)-lipid A biosynthesis in Roseibium hamelinense

Class: Glycolipid biosynthesis. Proteins placed by automatic annotation (unreviewed entries).

Other members. Genes: acpP (JM93_00799, A0A562TIU4)
